Organism: Leptospira idonii. Proteins placed by automatic annotation (unreviewed entries).

Other members. Genes: EHS15_04770 (A0A4R9M2B7)

Pathway: osmoregulated periplasmic glucan (OPG) biosynthesis (glycan metabolism) in Leptospira idonii.
